Organism: Ornithinimicrobium avium AMA3305, genome GCF_003351765.1 (Actinomycetota); 3 of 3 orthologous groups of one pathway present.

- ThrB, Homoserine kinase (COG0083; EC 2.7.1.39): DV701_RS07835 (WP_114927814.1, 318 aa)
  L-homoserine + ATP = O-phospho-L-homoserine + ADP + H(+)
- SrkA, Homoserine kinase (COG2334; EC 2.7.1.39): DV701_RS01760 (WP_114926819.1, 309 aa), DV701_RS09625 (WP_114928107.1, 391 aa), DV701_RS11775 (WP_114928489.1, 340 aa)
  L-homoserine + ATP = O-phospho-L-homoserine + ADP + H(+)
- ThrC, Threonine synthase (COG0498; EC 4.2.3.1): DV701_RS07840 (WP_114927815.1, 356 aa)
  O-phospho-L-homoserine + H2O = L-threonine + phosphate

Pathway or system: Threonine biosynthesis.
